L-serine biosynthesis in Ruminiclostridium papyrosolvens DSM 2782

Class: Amino-acid biosynthesis. Proteins placed by automatic annotation (unreviewed entries).

Sub-pathway: L-serine from 3-phospho-D-glycerate
Step 1 of 3: phosphoglycerate dehydrogenase (EC 1.1.1.95); 2-oxoglutarate reductase (EC 1.1.1.399). Genes: Cpap_0570 (F1TI30)
  (2R)-3-phosphoglycerate + NAD(+) = 3-phosphooxypyruvate + NADH + H(+) [RHEA:12641]
  (R)-2-hydroxyglutarate + NAD(+) = 2-oxoglutarate + NADH + H(+) [RHEA:49612]
Step 2 of 3: phosphoserine transaminase (EC 2.6.1.52). Genes: serC (Cpap_0569, F1TI29)
  O-phospho-L-serine + 2-oxoglutarate = 3-phosphooxypyruvate + L-glutamate [RHEA:14329]
  4-(phosphooxy)-L-threonine + 2-oxoglutarate = (R)-3-hydroxy-2-oxo-4-phosphooxybutanoate + L-glutamate [RHEA:16573]
